AGORA2 Enorma timonensis GD5: Pentose and glucuronate interconversions
Organism: Enorma timonensis GD5
9 reactions and 10 genes.

1. L-arabinitol:NADP oxidoreductase (ABTOXy), EC 1.1.1.21
   L-arabinitol + NADP+ <=> L-arabinose + H+ + NADPH  (cytosol)
   Genes: BN423_RS08770 or BN423_RS08755
   MetaNetX MNXR757

2. glucuronate isomerase (D-glucuronate) (GUI1), EC 5.3.1.12
   D-glucuronate <=> D-Fructuronate  (cytosol)
   Genes: BN423_RS05420
   MetaNetX MNXR2849

3. Mannonate oxidoreductase (MANAO), EC 1.1.1.57
   D-Mannonate + NAD+ <=> D-Fructuronate + H+ + NADH  (cytosol)
   Genes: BN423_RS05460
   MetaNetX MNXR3421

4. glucuronate isomerase (D-galacturonate) (GUI2), EC 5.3.1.12
   D-Galacturonate <=> D-Tagaturonate  (cytosol)
   Genes: BN423_RS05420
   MetaNetX MNXR84894

5. tagaturonate reductase (TAGURr), EC 1.1.1.58
   D-Altronate + NAD+ <=> H+ + NADH + D-Tagaturonate  (cytosol)
   Genes: BN423_RS08765
   MetaNetX MNXR4977

6. D-mannonate hydrolyase (MNNH), EC 4.2.1.8
   D-Mannonate => 2-Dehydro-3-deoxy-D-gluconate + H2O  (cytosol)
   Genes: BN423_RS05455
   MetaNetX MNXR3617

7. 2-dehydro-3-deoxygluconokinase (DDGLK), EC 2.7.1.178, 2.7.1.45
   2-Dehydro-3-deoxy-D-gluconate + ATP => 2-Dehydro-3-deoxy-D-gluconate 6-phosphate + ADP + H+  (cytosol)
   Genes: BN423_RS05375 or BN423_RS05415

8. L-ribulose-phosphate 4-epimerase (RBP4E), EC 5.1.3.4
   L-Ribulose 5-phosphate <=> D-xylulose 5-phosphate(2-)  (cytosol)
   Genes: BN423_RS04655
   MetaNetX MNXR4588

9. Rhamnulokinase (RMK2), EC 2.7.1.5
   ATP + L-xylulose <=> ADP + H+ + L-Xylulose 1-phosphate  (cytosol)
   Genes: BN423_RS05360
   MetaNetX MNXR73818